UDP-N-acetyl-alpha-D-glucosamine biosynthesis in Conservatibacter flavescens

Class: Nucleotide-sugar biosynthesis. Proteins placed by automatic annotation (unreviewed entries).

Sub-pathway: UDP-N-acetyl-alpha-D-glucosamine from N-acetyl-alpha-D-glucosamine 1-phosphate
Step 1 of 1: UDP-N-acetylglucosamine diphosphorylase (EC 2.7.7.23); glucosamine-1-phosphate N-acetyltransferase (EC 2.3.1.157). Genes: glmU (CVP05_12045, A0A2M8RZN3)
  N-acetyl-alpha-D-glucosamine 1-phosphate + UTP + H(+) = UDP-N-acetyl-alpha-D-glucosamine + diphosphate [RHEA:13509]
  alpha-D-glucosamine 1-phosphate + acetyl-CoA = N-acetyl-alpha-D-glucosamine 1-phosphate + CoA + H(+) [RHEA:13725]
